Pathway: C5-Branched dibasic acid metabolism - Erythrobacter mangrovi
KEGG pathway emv00660
Organism: Erythrobacter mangrovi (Prokaryotes > Bacteria > Alphaproteobacteria > Erythrobacter)
Projected from a reference pathway through KEGG orthologs, so not all of it need apply to this organism.
Only part of this genome's gene assignments is listed here.
Class: Metabolism > Carbohydrate metabolism

## Isoleucine biosynthesis, pyruvate => 2-oxobutanoate (module M00535, partly present)
1. Pyruvate => (R)-2-Methylmalate. Reaction R07399.
2. (R)-2-Methylmalate <=> 2-Methylmaleate. (R)-2-Methylmalate <=> 2-Methylmaleate + H2O (R03896, EC 4.2.1.35). Catalysed by 3-isopropylmalate/(R)-2-methylmalate dehydratase large subunit: leuC (HQR01_14695); 3-isopropylmalate/(R)-2-methylmalate dehydratase small subunit: leuD (HQR01_14680).
3. 2-Methylmaleate <=> D-erythro-3-Methylmalate. 2-Methylmaleate + H2O <=> D-erythro-3-Methylmalate (R03898, EC 4.2.1.35). Catalysed by 3-isopropylmalate/(R)-2-methylmalate dehydratase large subunit: leuC; 3-isopropylmalate/(R)-2-methylmalate dehydratase small subunit: leuD.
4. D-erythro-3-Methylmalate <=> 2-Oxobutanoate. 2-Oxobutanoate + CO2 + NADH + H+ <=> D-erythro-3-Methylmalate + NAD+ (R00994, EC 1.1.1.85). Catalysed by 3-isopropylmalate dehydrogenase: leuB (HQR01_11670).

## Further reactions
Pyruvate => (S)-2-Acetolactate. (S)-2-Acetolactate + CO2 <=> 2 Pyruvate (R00226, EC 2.2.1.6). Catalysed by acetolactate synthase I/II/III large subunit: HQR01_02315, HQR01_07520, ilvB (HQR01_08900); acetolactate synthase I/III small subunit: ilvN (HQR01_08890).
Itaconate <=> Itaconyl-CoA. ATP + Itaconate + CoA <=> ADP + Orthophosphate + Itaconyl-CoA (R02404, EC 6.2.1.5). Catalysed by succinyl-CoA synthetase alpha subunit: sucD (HQR01_11345); succinyl-CoA synthetase beta subunit: sucC (HQR01_06045).
